NAD(+) biosynthesis in Acinetobacter rudis CIP 110305

Class: Cofactor biosynthesis. Proteins placed by automatic annotation (unreviewed entries).

Sub-pathway: NAD(+) from deamido-NAD(+) (L-Gln route)
Step 1 of 1: NAD(+) synthase (glutamine-hydrolyzing) (EC 6.3.5.1). Genes: nadE (F945_00834, S3NNI8)
  deamido-NAD(+) + L-glutamine + ATP + H2O = L-glutamate + AMP + diphosphate + NAD(+) + H(+) [RHEA:24384]

Sub-pathway: iminoaspartate from L-aspartate (oxidase route)
Step 1 of 1: L-aspartate oxidase (EC 1.4.3.16). Genes: F945_01007 (S3PEV7)
  L-aspartate + O2 = iminosuccinate + H2O2 [RHEA:25876]

Sub-pathway: nicotinate D-ribonucleotide from nicotinate
Step 1 of 1: nicotinate phosphoribosyltransferase (EC 6.3.4.21). Genes: pncB (F945_00106, S3PSS6)
  5-phospho-alpha-D-ribose 1-diphosphate + nicotinate + ATP + H2O = nicotinate beta-D-ribonucleotide + ADP + phosphate + diphosphate [RHEA:36163]

Sub-pathway: quinolinate from L-kynurenine
Step 2 of 3: kynureninase (EC 3.7.1.3). Genes: F945_02753 (S3MT27)
  L-kynurenine + H2O = anthranilate + L-alanine + H(+) [RHEA:16813]
  3-hydroxy-L-kynurenine + H2O = 3-hydroxyanthranilate + L-alanine + H(+) [RHEA:25143]
Step 2 of 3: kynureninase (EC 3.7.1.3). Genes: kynU (F945_03243, S3N7J3)
  3-hydroxy-L-kynurenine + H2O = 3-hydroxyanthranilate + L-alanine + H(+) [RHEA:25143]
  L-kynurenine + H2O = anthranilate + L-alanine + H(+) [RHEA:16813]

Sub-pathway: quinolinate from iminoaspartate
Step 1 of 1: quinolinate synthase (EC 2.5.1.72). Genes: nadA (F945_00600, S3NP56)
  iminosuccinate + dihydroxyacetone phosphate = quinolinate + phosphate + 2 H2O + H(+) [RHEA:25888]

Sub-pathway: nicotinate D-ribonucleotide from quinolinate
Step 1 of 1: nicotinate-nucleotide diphosphorylase (carboxylating) (EC 2.4.2.19). Genes: F945_03667 (S3NRY3)
  nicotinate beta-D-ribonucleotide + CO2 + diphosphate = quinolinate + 5-phospho-alpha-D-ribose 1-diphosphate + 2 H(+) [RHEA:12733]
